L-leucine biosynthesis in Caballeronia telluris

Class: Amino-acid biosynthesis. Proteins placed by automatic annotation (unreviewed entries).

Sub-pathway: L-leucine from 3-methyl-2-oxobutanoate
Step 1 of 4: 2-isopropylmalate synthase (EC 2.3.3.13). Genes: leuA (AWB66_01147, A0A158FRB3), leuA (AWB66_02429, A0A158HKN5)
  3-methyl-2-oxobutanoate + acetyl-CoA + H2O = (2S)-2-isopropylmalate + CoA + H(+) [RHEA:21524]
Step 2 of 4: 3-isopropylmalate dehydratase (EC 4.2.1.33). Genes: leuC (AWB66_04992, A0A158JZT1), leuD (AWB66_04994, A0A158K0B5), AWB66_05320 (A0A158K4L1), AWB66_05321 (A0A158K4N1)
  (2R,3S)-3-isopropylmalate = (2S)-2-isopropylmalate [RHEA:32287]
Step 3 of 4: 3-isopropylmalate dehydrogenase (EC 1.1.1.85). Genes: leuB (AWB66_04995, A0A158K1Q6)
  (2R,3S)-3-isopropylmalate + NAD(+) = 4-methyl-2-oxopentanoate + CO2 + NADH [RHEA:32271]
Step 4 of 4: branched-chain-amino-acid transaminase (EC 2.6.1.42). Genes: ilvE (AWB66_03645, A0A158J069)
  L-valine + 2-oxoglutarate = 3-methyl-2-oxobutanoate + L-glutamate [RHEA:24813]
  L-leucine + 2-oxoglutarate = 4-methyl-2-oxopentanoate + L-glutamate [RHEA:18321]
  L-isoleucine + 2-oxoglutarate = (S)-3-methyl-2-oxopentanoate + L-glutamate [RHEA:24801]
